A KEGG organism pathway
Organism: Achromobacter ruhlandii SCCH3:ACH 33-1365
Projected from a reference pathway through KEGG orthologs, so not all of it need apply to this organism.
Only part of this genome's gene assignments is listed here.

Reactions:
Chloral hydrate => Trichloroethanol. Chloral hydrate + NADH + H+ <=> Trichloroethanol + NAD+ + H2O (R07105, EC 1.1.1.1). Catalysed by S-(hydroxymethyl)glutathione dehydrogenase / alcohol dehydrogenase: AruCF_5422.

The pathway described above: Metabolism of xenobiotics by cytochrome P450 - Achromobacter ruhlandii SCCH3:ACH 33-1365
KEGG pathway aruh00980
Class: Metabolism > Xenobiotics biodegradation and metabolism
